Beta-ketoadipate pathway in Dietzia lutea

Class: Aromatic compound metabolism. Proteins placed by automatic annotation (unreviewed entries).

Sub-pathway: 5-oxo-4,5-dihydro-2-furylacetate from catechol
Step 3 of 3: muconolactone Delta-isomerase (EC 5.3.3.4). Genes: A6035_05600 (A0A2S1R639), A6035_15820 (A0A2S1RAU2)
  (S)-muconolactone = (4,5-dihydro-5-oxofuran-2-yl)-acetate [RHEA:12348]
